MapMan bin: Cell wall organisation > hemicellulose > xylan > biosynthesis > glucuronosyltransferase activities > glucuronosyltransferase (GUX)
Species: Salvia bowleyana
Database: MapMan bin assignment (PLAZA 5.0)
Identifier: 21.2.2.1.2.1
Parent bin: Cell wall organisation > hemicellulose > xylan > biosynthesis > glucuronosyltransferase activities

Genes assigned to this bin (8):
SalBow1G3850, SalBow5G0704, SalBow5G3194, SalBow5G5033, SalBow6G1235, SalBow6G7008, SalBow7G0449, SalBow7G1593
